Protein biosynthesis > organelle machinery > mitochondrial ribosome > small ribosomal subunit proteome > component mtRPS21 or psRPS21
Actinidia chinensis, MapMan bin assignment (PLAZA 5.0)

Identifier: 17.7.1.2.18
Parent bin: Protein biosynthesis > organelle machinery > mitochondrial ribosome > small ribosomal subunit proteome

Genes assigned to this bin (3):
- Actinidia05917
- Actinidia36194
- Actinidia36788
